Organism: Shewanella atlantica. Proteins placed by automatic annotation (unreviewed entries).

Sub-pathway: heme O from protoheme
Step 1 of 1: heme o synthase (EC 2.5.1.141). Genes: cyoE (EKG39_18255, A0A431W078)
  heme b + (2E,6E)-farnesyl diphosphate + H2O = Fe(II)-heme o + diphosphate [RHEA:28070]

Pathway: heme O biosynthesis (porphyrin-containing compound metabolism) in Shewanella atlantica.
